Organism: Thermotoga neapolitana DSM 4359. Proteins placed by automatic annotation (unreviewed entries).

Sub-pathway: beta-alanine from L-aspartate
Step 1 of 1: aspartate 1-decarboxylase (EC 4.1.1.11). Genes: panD (CTN_1637, B9KA30)
  L-aspartate + H(+) = beta-alanine + CO2 [RHEA:19497]

Sub-pathway: (R)-pantothenate from (R)-pantoate and beta-alanine
Step 1 of 1: pantoate--beta-alanine ligase (AMP-forming) (EC 6.3.2.1). Genes: panC (CTN_1492, B9K9N5)
  (R)-pantoate + beta-alanine + ATP = (R)-pantothenate + AMP + diphosphate + H(+) [RHEA:10912]

Pathway: (R)-pantothenate biosynthesis (cofactor biosynthesis) in Thermotoga neapolitana DSM 4359.
